C5-Branched dibasic acid metabolism in Sulfurihydrogenibium sp. (strain YO3AOP1)
Subsystem of Path2Models BMID000000141332, a genome-scale metabolic model of Sulfurihydrogenibium sp. (strain YO3AOP1). It holds 5 reactions and 8 genes.
The model assigns no subsystems; reactions are grouped by the KEGG pathway of their KEGG reaction, so a group may be only a fragment of its pathway. Arrows are two-way because the pipeline did not curate directions.

reaction | equation | compartment | EC | gene rule | PMID
MNXR15483_i: R03898 | H2O + citraconate(2-) <-> D-erythro-3-methylmalate(2-) | intracellular | 4.2.1.35 | SYO3AOP1_0338 or SYO3AOP1_0476 | -
MNXR14719_i: (2R,3S)-3-methylmalate:NAD+ oxidoreductase | NADH(2-) + CO(2) + 2-oxobutanoate <-> D-erythro-3-methylmalate(2-) + NAD(+) | intracellular | 1.1.1.85, 1.1.1.n5 | SYO3AOP1_0648 | -
MNXR7636_i: (R)-2-Methylmalate hydro-lyase | H2O + citraconate(2-) <-> D-citramalate(2-) | intracellular | 4.2.1.35 | SYO3AOP1_0338 or SYO3AOP1_0476 | -
MNXR392_i: pyruvate:pyruvate acetaldehydetransferase (decarboxylating) | H(+) + 2 pyruvate <-> CO(2) + 2-acetyllactate | intracellular | 2.2.1.6, 4.1.3.18 | SYO3AOP1_0230 or SYO3AOP1_0231 or MetaCyc_GI6I_237_MONOMER | -
MNXR3139_i: Itaconate:CoA ligase (ADP-forming) | CoA + itaconate(2-) + ATP <-> itaconyl-CoA(5-) + ADP + phosphate | intracellular | 6.2.1.5 | SYO3AOP1_0619 or SYO3AOP1_0620 | -